Ubiquinone and other terpenoid-quinone biosynthesis in Escherichia sp 3 2 53FAA
Subsystem of AGORA2 Escherichia sp 3 2 53FAA, a genome-scale metabolic model of Escherichia sp 3 2 53FAA, version 2.01. It holds 19 reactions and 18 genes.

- 2-Octaprenyl-3-methyl-6-methoxy-1,4-benzoquinone + NADPH + O2 -> H2O + NADP+ + 2-Octaprenyl-3-methyl-5-hydroxy-6-methoxy-1,4-benzoquinone in the cytosol. oxidoreductase (EC 1.14.13.-), encoded by 469598.5.345_16.peg.
- S-Adenosyl-L-methionine + 2-Octaprenyl-3-methyl-5-hydroxy-6-methoxy-1,4-benzoquinone <-> S-Adenosyl-L-homocysteine + Ubiquinone-8 in the cytosol. 3-demethylubiquinone-9 3-o-methyltransferase (EC 2.1.1.64), encoded by 469598.5.2824_11.peg or 469598.5.2824_11.peg or 469598.5.3638_11.peg or 469598.5.3638_11.peg.
- 2-Demethylmenaquinone 8 + S-Adenosyl-L-methionine <-> S-Adenosyl-L-homocysteine + H+ + Menaquinone 8 in the cytosol. S-adenosylmethione:2-demthylmenaquinone methyltransferase (menaquinone 8), encoded by 469598.5.4813.peg.
- S-Adenosyl-L-methionine + Demethylphylloquinone <-> S-Adenosyl-L-homocysteine + H+ + phylloquinone in the cytosol. 2-heptaprenyl-1,4-naphthoquinone methyltransferase (EC 2.1.1.163) (EC 2.1.1.-), encoded by 469598.5.peg.4813 or 469598.5.peg.4813.
- chorismate -> 4-hydroxybenzoate + Pyruvate in the cytosol. Chorismate pyruvate lyase (EC 4.1.3.40), encoded by 469598.5.3323_1.peg.
- 4-hydroxybenzoate + all-trans-Octaprenyl diphosphate -> 3-Octaprenyl-4-hydroxybenzoate + Diphosphate in the cytosol. Hydroxybenzoate octaprenyltransferase (EC 2.5.1.39), encoded by 469598.5.3324_4.peg.
- 3-Octaprenyl-4-hydroxybenzoate + H+ -> 2-Octaprenylphenol + CO2 in the cytosol. Octaprenyl-hydroxybenzoate decarboxylase (EC 4.1.1.-), encoded by 469598.5.4821_6.peg.
- chorismate <-> Isochorismate in the cytosol. isochorismate synthase (EC 5.4.99.6), encoded by 469598.5.2861.peg.
- 2-Oxoglutarate + H+ + Isochorismate -> 2-Succinyl-5-enolpyruvyl-6-hydroxy-3-cyclohexene-1-carboxylate + CO2 in the cytosol. 2-succinyl-5-enolpyruvyl-6-hydroxy-3-cyclohexene-1-carboxylic-acid synthase (EC 2.2.1.9), encoded by 469598.5.2860.peg.
- 2-Succinyl-5-enolpyruvyl-6-hydroxy-3-cyclohexene-1-carboxylate -> 2-Succinyl-6-hydroxy-2,4-cyclohexadiene-1-carboxylate + Pyruvate in the cytosol. 2-succinyl-6-hydroxy-2,4-cyclohexadiene-1-carboxylate synthase (EC 4.2.99.20), encoded by 469598.5.2859.peg.
- 2-Succinyl-6-hydroxy-2,4-cyclohexadiene-1-carboxylate -> H2O + o-Succinylbenzoate in the cytosol. O-succinylbenzoate-CoA synthase (EC 4.2.1.-), encoded by 469598.5.2857.peg.
- ATP + CoA + o-Succinylbenzoate -> AMP + Diphosphate + O-Succinylbenzoyl-CoA in the cytosol. o-succinylbenzoate-CoA ligase (EC 6.2.1.26), encoded by 469598.5.2856.peg.
- O-Succinylbenzoyl-CoA -> CoA + 1,4-Dihydroxy-2-naphthoate in the cytosol. naphthoate synthase (EC 4.1.3.36), encoded by 469598.5.2858.peg.
- 1,4-Dihydroxy-2-naphthoate + Phytyl diphosphate <-> CO2 + Demethylphylloquinone + H+ + Diphosphate in the cytosol. 1,4-dihydroxy-2-naphthoate octaprenyltransferase (EC 2.5.1.74), encoded by 469598.5.peg.4674.
- 1,4-Dihydroxy-2-naphthoate + all-trans-Octaprenyl diphosphate -> 2-Demethylmenaquinone 8 + CO2 + H+ + Diphosphate in the cytosol. 1,4-dihydroxy-2-naphthoate octaprenyltransferase, encoded by 469598.5.4674.peg.
- 1,4-Dihydroxy-2-naphthoate + H+ + all-trans-Octaprenyl diphosphate -> 2-Demethylmenaquinol 8 + CO2 + Diphosphate in the cytosol. 1,4-dihydroxy-2-naphthoate octaprenyltransferase (EC 2.5.1.74), encoded by 469598.5.peg.4674.
- 1,4-Dihydroxy-2-naphthoyl-CoA + H2O -> CoA + 1,4-Dihydroxy-2-naphthoate + H+ in the cytosol. 1,4-dihydroxy-2-naphthoyl-CoA hydrolase, encoded by 469598.5.1947.peg.
- 2-Octaprenyl-6-hydroxyphenol + S-Adenosyl-L-methionine -> 2-Octaprenyl-6-methoxyphenol + S-Adenosyl-L-homocysteine + H+ in the cytosol. 2-octaprenyl-6-hydroxyphenol methylase (EC 2.1.1.222, 2.1.1.64), encoded by 469598.5.2824_11.peg or 469598.5.2824_11.peg or 469598.5.3638_11.peg or 469598.5.3638_11.peg.
- 2-Octaprenyl-6-methoxyphenol + O2 -> 2-Octaprenyl-6-methoxy-1,4-benzoquinone + H2O in the cytosol. 2-octaprenyl-6-methoxyphenol hydroxylase (EC 1.14.13.-), encoded by 469598.5.1608.peg.